Organism: Arthrobacter bussei. Proteins placed by automatic annotation (unreviewed entries).

Sub-pathway: FAD from FMN
Step 1 of 1: FAD synthase (EC 2.7.7.2); riboflavin kinase (EC 2.7.1.26). Genes: FNH21_14095 (A0A7X1NS86)
  FMN + ATP + H(+) = FAD + diphosphate [RHEA:17237]
  riboflavin + ATP = FMN + ADP + H(+) [RHEA:14357]

Pathway: FAD biosynthesis (cofactor biosynthesis) in Arthrobacter bussei.
